Butanoate metabolism - Bifidobacterium subtile
KEGG pathway bsue00650
Organism: Bifidobacterium subtile (Prokaryotes > Bacteria > Actinomycetota > Bifidobacterium)
Genes are placed on KEGG's reference pathway by orthology. The organism may not use every step.
Class: Metabolism > Carbohydrate metabolism

GABA (gamma-Aminobutyrate) shunt (module M00027, partly present):
(1) L-Glutamate => 4-Aminobutanoate. Reaction R00261. No gene is listed for this step.
(2) 4-Aminobutanoate <=> Succinate semialdehyde. 4-Aminobutanoate + 2-Oxoglutarate <=> Succinate semialdehyde + L-Glutamate (R01648, EC 2.6.1.19). Catalysed by 4-aminobutyrate aminotransferase: BS3272_07560, BS3272_08030; 4-aminobutyrate aminotransferase / (S)-3-amino-2-methylpropionate transaminase / 5-aminovalerate transaminase: gabT (BS3272_11015).
(3) Succinate semialdehyde => Succinate. Succinate semialdehyde + NAD+ + H2O <=> Succinate + NADH + H+ (R00713, EC 1.2.1.16). Catalysed by succinate-semialdehyde dehydrogenase / glutarate-semialdehyde dehydrogenase: BS3272_02155. Alternatively: Succinate semialdehyde + NADP+ + H2O <=> Succinate + NADPH + H+ (R00714, EC 1.2.1.16, 1.2.1.79). Catalysed by succinate-semialdehyde dehydrogenase / glutarate-semialdehyde dehydrogenase: BS3272_02155.

Further reactions:
* Acetyl-CoA <=> Acetoacetyl-CoA. 2 Acetyl-CoA <=> CoA + Acetoacetyl-CoA (R00238, EC 2.3.1.9). Catalysed by acetyl-CoA C-acetyltransferase: BS3272_07705.
* Acetoacetyl-CoA + Acetyl-CoA => (S)-3-Hydroxy-3-methylglutaryl-CoA. (S)-3-Hydroxy-3-methylglutaryl-CoA + CoA <=> Acetyl-CoA + H2O + Acetoacetyl-CoA (R01978, EC 2.3.3.10). Catalysed by hydroxymethylglutaryl-CoA synthase: BS3272_07695.
* Succinate <=> Fumarate. Quinone + Succinate <=> Hydroquinone + Fumarate (R02164, EC 1.3.5.1). Catalysed by succinate dehydrogenase flavoprotein subunit: BS3272_06975; succinate dehydrogenase iron-sulfur subunit: BS3272_06980.
* Pyruvate => Acetyl-CoA. Acetyl-CoA + Formate <=> CoA + Pyruvate (R00212, EC 2.3.1.54). Catalysed by formate C-acetyltransferase: pflB (BS3272_07390).
* Pyruvate => (S)-2-Acetolactate. (S)-2-Acetolactate + CO2 <=> 2 Pyruvate (R00226, EC 2.2.1.6). Catalysed by acetolactate synthase I/II/III large subunit: BS3272_01455, alsS (BS3272_07575); acetolactate synthase I/III small subunit: ilvN (BS3272_01450).
* (S)-2-Acetolactate => (R)-Acetoin. (S)-2-Acetolactate <=> (R)-Acetoin + CO2 (R02948, EC 4.1.1.5). Catalysed by acetolactate decarboxylase: budA (BS3272_07570).
* (R)-Acetoin <=> (R,R)-Butane-2,3-diol. (R,R)-Butane-2,3-diol + NAD+ <=> (R)-Acetoin + NADH + H+ (R02946, EC 1.1.1.4). Catalysed by meso-butanediol dehydrogenase / (S,S)-butanediol dehydrogenase / diacetyl reductase: BS3272_04345, BS3272_07920.
* Diacetyl => (R)-Acetoin. (R)-Acetoin + NAD+ <=> Diacetyl + NADH + H+ (R02855, EC 1.1.1.303). Catalysed by meso-butanediol dehydrogenase / (S,S)-butanediol dehydrogenase / diacetyl reductase: BS3272_04345, BS3272_07920.
* Diacetyl => (S)-Acetoin. Diacetyl + NADH + H+ <=> (S)-Acetoin + NAD+ (R09078, EC 1.1.1.304). Catalysed by meso-butanediol dehydrogenase / (S,S)-butanediol dehydrogenase / diacetyl reductase: BS3272_04345, BS3272_07920.
* (S)-Acetoin <=> (S,S)-Butane-2,3-diol. (S,S)-Butane-2,3-diol + NAD+ <=> (S)-Acetoin + NADH + H+ (R03707, EC 1.1.1.76). Catalysed by meso-butanediol dehydrogenase / (S,S)-butanediol dehydrogenase / diacetyl reductase: BS3272_04345, BS3272_07920.
* Butanal => Butanoyl-CoA. Butanal + CoA + NAD+ <=> Butanoyl-CoA + NADH + H+ (R01172, EC 1.2.1.10). Catalysed by acetaldehyde dehydrogenase / alcohol dehydrogenase: adhE (BS3272_01195).
* (S)-3-Hydroxybutanoyl-CoA <=> Acetoacetyl-CoA. (S)-3-Hydroxybutanoyl-CoA + NADP+ <=> Acetoacetyl-CoA + NADPH + H+ (R01976, EC 1.1.1.157). Catalysed by 3-hydroxybutyryl-CoA dehydrogenase: BS3272_02225.
* Maleic acid <=> Fumarate (R01087, EC 5.2.1.1). Catalysed by maleate isomerase: BS3272_08605.
* meso-2,3-Butanediol <=> (R)-Acetoin. meso-2,3-Butanediol + NAD+ <=> (R)-Acetoin + NADH + H+ (R10505, EC 1.1.1.-). Catalysed by meso-butanediol dehydrogenase / (S,S)-butanediol dehydrogenase / diacetyl reductase: BS3272_04345, BS3272_07920.
